Organism: Avicennia marina
Source: MapMan bin assignment (PLAZA 5.0)

Transferase transferring one-carbon group (20):
MSTRG.23248, MSTRG.1040, MSTRG.9607, MSTRG.23604, MSTRG.3835, MSTRG.1260, MSTRG.24120, MSTRG.3708, MSTRG.11668, MSTRG.27228, MSTRG.4980, MSTRG.6332, MSTRG.14913, MSTRG.3834, MSTRG.25884, MSTRG.25059, MSTRG.20640, MSTRG.21282, MSTRG.6336, MSTRG.23249

Transferase transferring aldehyde or ketonic group (1):
MSTRG.25537

Acyltransferase (44):
MSTRG.9337, MSTRG.2448, MSTRG.11381, MSTRG.1022, MSTRG.4662, MSTRG.17204, MSTRG.19415, MSTRG.14174, MSTRG.18230, MSTRG.4665, MSTRG.18713, MSTRG.11849, MSTRG.6157, MSTRG.25756, MSTRG.19414, MSTRG.6527, MSTRG.6528, MSTRG.28021, MSTRG.20762, MSTRG.12318, MSTRG.27347, MSTRG.27669, MSTRG.3060, MSTRG.4660, MSTRG.12297,
MSTRG.11750, MSTRG.9266, MSTRG.9313, MSTRG.17988, MSTRG.4612, MSTRG.12375, MSTRG.13167, MSTRG.23015, MSTRG.3683, MSTRG.27316, MSTRG.1252, MSTRG.4659, MSTRG.12296, MSTRG.9129, MSTRG.3684, MSTRG.4908, MSTRG.4667, MSTRG.4666, MSTRG.25197

Glycosyltransferase (143):
MSTRG.3947 MSTRG.6202 MSTRG.9029 MSTRG.24006 MSTRG.5760 MSTRG.2119 MSTRG.5273 MSTRG.14838 MSTRG.24004 MSTRG.26673 MSTRG.19198 MSTRG.25660 MSTRG.10063 MSTRG.27074 MSTRG.18727 MSTRG.3578 MSTRG.15281 MSTRG.10335 MSTRG.8293 MSTRG.27804 MSTRG.246 MSTRG.438 MSTRG.19685 MSTRG.6542 MSTRG.7871
MSTRG.9783 MSTRG.12135 MSTRG.19745 MSTRG.25791 MSTRG.4257 MSTRG.24900 MSTRG.22141 MSTRG.3176 MSTRG.6592 MSTRG.6181 MSTRG.16595 MSTRG.15080 MSTRG.26695 MSTRG.15967 MSTRG.25790 MSTRG.21810 MSTRG.5804 MSTRG.2656 MSTRG.11803 MSTRG.7373 MSTRG.6259 MSTRG.2573 MSTRG.27598 MSTRG.28247 MSTRG.19387
MSTRG.247 MSTRG.27355 MSTRG.22296 MSTRG.2602 MSTRG.17986 MSTRG.19171 MSTRG.25788 MSTRG.19199 MSTRG.25793 MSTRG.604 MSTRG.14304 MSTRG.15052 MSTRG.27803 MSTRG.25786 MSTRG.5761 MSTRG.26670 MSTRG.6594 MSTRG.5270 MSTRG.27075 MSTRG.8982 MSTRG.24686 MSTRG.245 MSTRG.12778 MSTRG.6778 MSTRG.24849
MSTRG.6816 MSTRG.5780 MSTRG.15051 MSTRG.3491 MSTRG.9781 MSTRG.14871 MSTRG.14685 MSTRG.13643 MSTRG.17327 MSTRG.14870 MSTRG.8482 MSTRG.22978 MSTRG.5271 MSTRG.23887 MSTRG.19170 MSTRG.26241 MSTRG.5759 MSTRG.9723 MSTRG.19173 MSTRG.14872 MSTRG.27522 MSTRG.6205 MSTRG.8983 MSTRG.2111 MSTRG.16711
MSTRG.8066 MSTRG.13293 MSTRG.13632 MSTRG.25789 MSTRG.24553 MSTRG.15282 MSTRG.18846 MSTRG.21811 MSTRG.14880 MSTRG.11804 MSTRG.19019 MSTRG.2797 MSTRG.20960 MSTRG.244 MSTRG.5617 MSTRG.25787 MSTRG.10188 MSTRG.2392 MSTRG.6201 MSTRG.1991 MSTRG.20891 MSTRG.16594 MSTRG.19746 MSTRG.22046 MSTRG.7872
MSTRG.13374 MSTRG.18845 MSTRG.7884 MSTRG.10061 MSTRG.20633 MSTRG.6595 MSTRG.26227 MSTRG.19200 MSTRG.23118 MSTRG.27357 MSTRG.12274 MSTRG.2388 MSTRG.26672 MSTRG.10062 MSTRG.15048 MSTRG.6204 MSTRG.10456 MSTRG.21788

Transferase transferring alkyl or aryl group, other than methyl group (9):
MSTRG.15792, MSTRG.17277, MSTRG.17278, MSTRG.5274, MSTRG.6037, MSTRG.6806, MSTRG.7398, MSTRG.8673, MSTRG.9980

Transferase transferring phosphorus-containing group (166):
MSTRG.17260, MSTRG.1910, MSTRG.17929, MSTRG.21962, MSTRG.26057, MSTRG.8669, MSTRG.20679, MSTRG.14391, MSTRG.5371, MSTRG.7780, MSTRG.17288, MSTRG.26708, MSTRG.10538, MSTRG.2015, MSTRG.7651, MSTRG.5497, MSTRG.6866, MSTRG.9485, MSTRG.881, MSTRG.6262, MSTRG.8075, MSTRG.23869, MSTRG.1976, MSTRG.26863, MSTRG.23430,
MSTRG.26886, MSTRG.6812, MSTRG.9272, MSTRG.20137, MSTRG.1520, MSTRG.25707, MSTRG.5633, MSTRG.6863, MSTRG.19770, MSTRG.14628, MSTRG.23997, MSTRG.8930, MSTRG.4949, MSTRG.15266, MSTRG.4670, MSTRG.8032, MSTRG.23585, MSTRG.23299, MSTRG.17885, MSTRG.18402, MSTRG.21412, MSTRG.8508, MSTRG.857, MSTRG.6860, MSTRG.8512,
MSTRG.8515, MSTRG.3037, MSTRG.15304, MSTRG.460, MSTRG.14387, MSTRG.23425, MSTRG.6869, MSTRG.25712, MSTRG.7268, MSTRG.17884, MSTRG.14244, MSTRG.22806, MSTRG.15099, MSTRG.26867, MSTRG.21940, MSTRG.8502, MSTRG.1958, MSTRG.27702, MSTRG.14564, MSTRG.8510, MSTRG.21963, MSTRG.25447, MSTRG.1396, MSTRG.23347, MSTRG.13148,
MSTRG.9254, MSTRG.20846, MSTRG.26040, MSTRG.24497, MSTRG.3968, MSTRG.20265, MSTRG.7262, MSTRG.8178, MSTRG.20649, MSTRG.24559, MSTRG.24013, MSTRG.9292, MSTRG.3551, MSTRG.18004, MSTRG.23428, MSTRG.4672, MSTRG.7296, MSTRG.16939, MSTRG.6573, MSTRG.18888, MSTRG.9114, MSTRG.26658, MSTRG.24601, MSTRG.8670, MSTRG.4100,
MSTRG.17004, MSTRG.2057, MSTRG.2599, MSTRG.5582, MSTRG.8509, MSTRG.14739, MSTRG.17097, MSTRG.20612, MSTRG.14245, MSTRG.15596, MSTRG.18741, MSTRG.10937, MSTRG.14303, MSTRG.23872, MSTRG.9113, MSTRG.8503, MSTRG.2082, MSTRG.10629, MSTRG.1051, MSTRG.19398, MSTRG.5488, MSTRG.21966, MSTRG.14085, MSTRG.4297, MSTRG.4066,
MSTRG.15915, MSTRG.4898, MSTRG.4217, MSTRG.7649, MSTRG.7615, MSTRG.13608, MSTRG.21053, MSTRG.14681, MSTRG.9396, MSTRG.27701, MSTRG.24012, MSTRG.9157, MSTRG.19217, MSTRG.9359, MSTRG.16161, MSTRG.8929, MSTRG.27197, MSTRG.26593, MSTRG.17539, MSTRG.6283, MSTRG.880, MSTRG.27063, MSTRG.22392, MSTRG.23318, MSTRG.23534,
MSTRG.18931, MSTRG.5487, MSTRG.4621, MSTRG.16895, MSTRG.22681, MSTRG.21413, MSTRG.23426, MSTRG.22683, MSTRG.9228, MSTRG.14990, MSTRG.5799, MSTRG.26864, MSTRG.27777, MSTRG.15957, MSTRG.22019, MSTRG.23587

Transferase transferring sulfur-containing group (12):
MSTRG.13966, MSTRG.13969, MSTRG.13970, MSTRG.13971, MSTRG.13972, MSTRG.15434, MSTRG.1631, MSTRG.16975, MSTRG.20499, MSTRG.2086, MSTRG.3374, MSTRG.8404

MapMan bin: Enzyme classification > EC_2 transferases
Identifier: 50.2
Parent bin: Enzyme classification
Child terms with annotated genes: Enzyme classification > EC_2 transferases > EC_2.1 transferase transferring one-carbon group (20); Enzyme classification > EC_2 transferases > EC_2.2 transferase transferring aldehyde or ketonic group (1); Enzyme classification > EC_2 transferases > EC_2.3 acyltransferase (44); Enzyme classification > EC_2 transferases > EC_2.4 glycosyltransferase (143); Enzyme classification > EC_2 transferases > EC_2.5 transferase transferring alkyl or aryl group, other than methyl group (9); Enzyme classification > EC_2 transferases > EC_2.7 transferase transferring phosphorus-containing group (166); Enzyme classification > EC_2 transferases > EC_2.8 transferase transferring sulfur-containing group (12)
